Fatty acid metabolism in Anthoscopus minutus

Class: Lipid metabolism. Proteins placed by automatic annotation (unreviewed entries).

Member: palmitoyl-CoA hydrolase (EC 3.1.2.2). Genes: Acot11 (ANTMIN_R06344, A0A7L2EMR2)
  hexadecanoyl-CoA + H2O = hexadecanoate + CoA + H(+) [RHEA:16645]
  tetradecanoyl-CoA + H2O = tetradecanoate + CoA + H(+) [RHEA:40119]
  dodecanoyl-CoA + H2O = dodecanoate + CoA + H(+) [RHEA:30135]
  butanoyl-CoA + H2O = butanoate + CoA + H(+) [RHEA:40111]
Other members. Genes: Tmem189 (ANTMIN_R05860, A0A7L2EJV2)
